Organism: Mus musculus
Source: Rat Genome Database disease ontology annotations
Evidence codes: ISO sequence orthology

Genes annotated directly (1):
- Capn1 (calpain 1): ISO from OMIM; ISO from ClinVar PMID:16199547

Disease: hereditary spastic paraplegia 76
A hereditary spastic paraplegia that has material basis in mutation in the CAPN1 gene on chromosome 11q13.
Identifier: DOID:0110821
Synonyms: autosomal recessive hereditary spastic paraplegia-76; autosomal recessive spastic paraplegia 76; autosomal recessive spastic paraplegia type 76; spastic paraplegia-76; SPG76; spinocerebellar ataxia, CAPN1-related
Parent terms: is a autosomal recessive disease; is a hereditary spastic paraplegia
